ribosome biogenesis pathway
Chinchilla lanigera, Rat Genome Database Pathway Ontology annotations

The pathway of ribosome biogenesis starts with the transcription of rRNA precursors, and involves the co-transciptional events of pre-rRNA processing and the assembly of pre-ribosomal particles. The maturation of pre-40S and pre-60S particles follows independent routes. Once in the cytoplasm, additional steps yield the mature, translation-competent ribosome. Alterations in the pathway result in specific phenotypes collectively known as ribosomopathies.

Identifier: PW:0001066
Parent terms: part of translation pathway
Evidence codes: ISO sequence orthology

Genes annotated directly (135):
- Bms1 (BMS1 ribosome biogenesis factor): ISO PMID:24550520
- Bop1 (BOP1 ribosomal biogenesis factor): ISO PMID:23439679
- Bysl (bystin like): ISO PMID:23439679
- C1d (C1D nuclear receptor corepressor): ISO PMID:25346433
- Csnk1d (casein kinase 1 delta): ISO PMID:24424021
- Csnk1e (casein kinase 1 epsilon): ISO PMID:24424021
- Ddx10 (DEAD-box helicase 10): ISO PMID:22922795
- Ddx18 (DEAD-box helicase 18): ISO PMID:22922795
- Ddx24 (DEAD-box helicase 24): ISO PMID:22922795
- Ddx56 (DEAD-box helicase 56): ISO PMID:22922795
- Dhx15 (DEAH-box helicase 15): ISO PMID:22922795
- Dhx37 (DEAH-box helicase 37): ISO PMID:22922795
- Dis3 (DIS3 exosome endoribonuclease and 3''-5'' exoribonuclease): ISO PMID:25346433
- Dkc1 (dyskerin pseudouridine synthase 1): ISO PMID:22065625
- Eif6 (eukaryotic translation initiation factor 6): ISO PMID:19373251
- Eri1 (exoribonuclease 1): ISO PMID:25346433
- Exosc10 (exosome component 10): ISO PMID:24550520
- Exosc5 (exosome component 5): ISO PMID:24550520
- Fau (FAU ubiquitin like and ribosomal protein S30 fusion): ISO PMID:20819938
- Fbl (fibrillarin rRNA 2'-O-methyltransferase): ISO PMID:22065625
- Fcf1 (FCF1 rRNA-processing protein): ISO PMID:24550520
- Gar1 (GAR1 ribonucleoprotein): ISO PMID:22065625
- Gnl2 (G protein nucleolar 2): ISO PMID:24240281
- Heatr1 (HEAT repeat containing 1): ISO PMID:24550520
- Imp3 (IMP U3 small nucleolar ribonucleoprotein 3): ISO PMID:24550520
- Imp4 (IMP U3 small nucleolar ribonucleoprotein 4): ISO PMID:24550520
- Ltv1 (LTV1 ribosome biogenesis factor): ISO PMID:20137954
- Mdn1 (midasin AAA ATPase 1): ISO PMID:21763358
- Mphosph10 (M-phase phosphoprotein 10): ISO PMID:24550520
- Mtrex (Mtr4 exosome RNA helicase): ISO PMID:24550520
- Nhp2 (NHP2 ribonucleoprotein): ISO PMID:22065625
- Nmd3 (NMD3 ribosome export adaptor): ISO PMID:17509569
- Nob1 (NIN1 (RPN12) binding protein 1 homolog): ISO PMID:23439679
- Nol12 (nucleolar protein 12): ISO PMID:23439679
- Nop10 (NOP10 ribonucleoprotein): ISO PMID:22065625
- Nop56 (NOP56 ribonucleoprotein): ISO PMID:22065625
- Nop58 (NOP58 ribonucleoprotein): ISO PMID:22065625
- Nup214 (nucleoporin 214): ISO PMID:17509569
- Nup88 (nucleoporin 88): ISO PMID:17509569
- Pals2 (protein associated with LIN7 2, MAGUK p55 family member): ISO PMID:25346433
- Pdcd11 (programmed cell death 11): ISO PMID:23439679
- Pes1 (pescadillo ribosomal biogenesis factor 1): ISO PMID:25346433
- Pno1 (partner of NOB1 homolog): ISO PMID:24424021
- Prkcb (protein kinase C beta): ISO PMID:19373251
- Rack1 (receptor for activated C kinase 1): ISO PMID:19373251
- Ran (RAN, member RAS oncogene family): ISO PMID:17509569
- Rbm28 (RNA binding motif protein 28): ISO PMID:23439679
- Rcl1 (RNA terminal phosphate cyclase like 1): ISO PMID:24550520
- Riok1 (RIO kinase 1): ISO PMID:24424021
- Riok2 (RIO kinase 2): ISO PMID:24424021
- Riok3 (RIO kinase 3): ISO PMID:24424021
- Rpl10 (ribosomal protein L10): ISO PMID:23636399
- Rpl10a (ribosomal protein L10a): ISO PMID:23636399
- Rpl11 (ribosomal protein L11): ISO PMID:23636399
- Rpl12 (ribosomal protein L12): ISO PMID:23636399
- Rpl13 (ribosomal protein L13): ISO PMID:23636399
- Rpl13a (ribosomal protein L13a): ISO PMID:23636399
- Rpl14 (ribosomal protein L14): ISO PMID:23636399
- Rpl15 (ribosomal protein L15): ISO PMID:23636399
- Rpl18 (ribosomal protein L18): ISO PMID:23636399
- Rpl18a (ribosomal protein L18a): ISO PMID:23636399
- Rpl19 (ribosomal protein L19): ISO PMID:23636399
- Rpl21 (ribosomal protein L21): ISO PMID:23636399
- Rpl22 (ribosomal protein L22): ISO PMID:23636399
- Rpl23 (ribosomal protein L23): ISO PMID:23636399
- Rpl23a (ribosomal protein L23a): ISO PMID:23636399
- Rpl24 (ribosomal protein L24): ISO PMID:23636399
- Rpl26 (ribosomal protein L26): ISO PMID:23636399
- Rpl27 (ribosomal protein L27): ISO PMID:23636399
- Rpl27a (ribosomal protein L27a): ISO PMID:23636399
- Rpl28 (ribosomal protein L28): ISO PMID:23636399
- Rpl29 (ribosomal protein L29): ISO PMID:23636399
- Rpl3 (ribosomal protein L3): ISO PMID:23636399
- Rpl30 (ribosomal protein L30): ISO PMID:23636399
- Rpl31 (ribosomal protein L31): ISO PMID:23636399
- Rpl32 (ribosomal protein L32): ISO PMID:23636399
- Rpl34 (ribosomal protein L34): ISO PMID:23636399
- Rpl35 (ribosomal protein L35): ISO PMID:23636399
- Rpl35a (ribosomal protein L35a): ISO PMID:23636399
- Rpl36 (ribosomal protein L36): ISO PMID:23636399
- Rpl36a (ribosomal protein L36a): ISO PMID:23636399
- Rpl37 (ribosomal protein L37): ISO PMID:23636399
- Rpl37a (ribosomal protein L37a): ISO PMID:23636399
- Rpl38 (ribosomal protein L38): ISO PMID:23636399
- Rpl39 (ribosomal protein L39): ISO PMID:23636399
- Rpl4 (ribosomal protein L4): ISO PMID:23636399
- Rpl5 (ribosomal protein L5): ISO PMID:23636399
- Rpl6 (ribosomal protein L6): ISO PMID:23636399
- Rpl7 (ribosomal protein L7): ISO PMID:23636399
- Rpl7a (ribosomal protein L7a): ISO PMID:23636399
- Rpl8 (ribosomal protein L8): ISO PMID:23636399
- Rpl9 (ribosomal protein L9): ISO PMID:23636399
- Rplp0 (ribosomal protein lateral stalk subunit P0): ISO PMID:23636399
- Rplp1 (ribosomal protein lateral stalk subunit P1): ISO PMID:23636399
- Rplp2 (ribosomal protein lateral stalk subunit P2): ISO PMID:23636399
- Rps10 (ribosomal protein S10): ISO PMID:20819938
- Rps11 (ribosomal protein S11): ISO PMID:20819938
- Rps12 (ribosomal protein S12): ISO PMID:20819938
- Rps13 (ribosomal protein S13): ISO PMID:20819938
- Rps14 (ribosomal protein S14): ISO PMID:20819938
- Rps15 (ribosomal protein S15): ISO PMID:20819938
- Rps15a (ribosomal protein S15a): ISO PMID:20819938
- Rps16 (ribosomal protein S16): ISO PMID:20819938
- Rps17 (ribosomal protein S17): ISO PMID:20819938
- Rps18 (ribosomal protein S18): ISO PMID:20819938
- Rps19 (ribosomal protein S19): ISO PMID:20819938
- Rps2 (ribosomal protein S2): ISO PMID:20819938
- Rps20 (ribosomal protein S20): ISO PMID:20819938
- Rps21 (ribosomal protein S21): ISO PMID:20819938
- Rps23 (ribosomal protein S23): ISO PMID:20819938
- Rps24 (ribosomal protein S24): ISO PMID:20819938
- Rps25 (ribosomal protein S25): ISO PMID:20819938
- Rps26 (ribosomal protein S26): ISO PMID:20819938
- Rps27 (ribosomal protein S27): ISO PMID:20819938
- Rps27a (ribosomal protein S27a): ISO PMID:20819938
- Rps27l (ribosomal protein S27 like): ISO PMID:20819938
- Rps28 (ribosomal protein S28): ISO PMID:20819938
- Rps29 (ribosomal protein S29): ISO PMID:20819938
- Rps3 (ribosomal protein S3): ISO PMID:20819938
- Rps3a (ribosomal protein S3A): ISO PMID:20819938
- Rps4x (ribosomal protein S4 X-linked): ISO PMID:20819938
- Rps5 (ribosomal protein S5): ISO PMID:20819938
- Rps6 (ribosomal protein S6): ISO PMID:20819938
- Rps7 (ribosomal protein S7): ISO PMID:20819938
- Rps8 (ribosomal protein S8): ISO PMID:20819938
- Rps9 (ribosomal protein S9): ISO PMID:20819938
- Rpsa (ribosomal protein SA): ISO PMID:20819938
- Rrp12 (ribosomal RNA processing 12 homolog): ISO PMID:24424021
- Snu13 (small nuclear ribonucleoprotein 13): ISO PMID:22065625
- Uba52 (ubiquitin A-52 residue ribosomal protein fusion product 1): ISO PMID:23636399
- Utp23 (UTP23 small subunit processome component): ISO PMID:24550520
- Wdr3 (WD repeat domain 3): ISO PMID:24550520
- Xpo1 (exportin 1): ISO PMID:17509569
- Xpo5 (exportin 5): ISO PMID:25802992
- Xrn2 (5'-3' exoribonuclease 2): ISO PMID:24550520
